# Tyrosine Biosynthesis (SMP0392141, PW327653)

Organism: Phascolarctobacterium succinatutens YIT 12067
Category: Metabolite Pathway / Metabolic
Propagated by homology from SMP0000826

## Compounds and other labels in the diagram
2-iminoacetate; 4-Hydroxyphenylpyruvic acid; 5'-Deoxyadenosine; Carbon dioxide; Chorismate; Hydrogen Ion; L-Glutamic acid; L-Methionine; L-Tyrosine; NAD; NADH; NADP; NADPH; O-Phosphotyrosine; Oxoglutaric acid; p-Cresol; Phosphate; Prephenate; Protein; S-Adenosylmethionine; Thiazole; Water

## Summary
Tyrosine is one of the amino acid used in protein synthesis. The tyrosine biosynthesis pathways is connected with the chorismate biosynthesis pathway. Chorismate biosynthesis produce the chorismate, which can further be converted to prephenate by T-protein. Combined with cofactor, NAD, prephenate has been further converted to 4-Hydroxyphenylpyruvic acid by T-protein with generated NADH and carbon dioxide. Tyrosine aminotransferase catalyzes 4-Hydroxyphenylpyruvic acid to tyrosine, and also converts glutamic acid to oxoglutaric acid. Tyrosine will be further catalyzed into various molecules such as 2-iminoacetate, p-Cresol, 5'Deoxyadenosine and L-Methionine; or it will be exported from cell via the lysine exporter.